Purine metabolism - Aureimonas sp. SA4125
KEGG pathway auz00230
Organism: Aureimonas sp. SA4125 (Prokaryotes > Bacteria > Alphaproteobacteria > Aureimonas)
Genes are placed on KEGG's reference pathway by orthology. The organism may not use every step.
Class: Metabolism > Nucleotide metabolism

## De novo purine biosynthesis, PRPP + glutamine => IMP (module M00048, complete in this genome)
(1) 5-Phospho-alpha-D-ribose 1-diphosphate + L-Glutamine => 5-Phosphoribosylamine. 5-Phosphoribosylamine + Diphosphate + L-Glutamate <=> L-Glutamine + 5-Phospho-alpha-D-ribose 1-diphosphate + H2O (R01072, EC 2.4.2.14). Catalysed by amidophosphoribosyltransferase: purF (Sa4125_15670).
(2) 5-Phosphoribosylamine => 5'-Phosphoribosylglycinamide. ATP + 5-Phosphoribosylamine + Glycine <=> ADP + Orthophosphate + 5'-Phosphoribosylglycinamide (R04144, EC 6.3.4.13). Catalysed by phosphoribosylamine---glycine ligase: purD (Sa4125_06120).
(3) 5'-Phosphoribosylglycinamide => 5'-Phosphoribosyl-N-formylglycinamide. 10-Formyltetrahydrofolate + 5'-Phosphoribosylglycinamide <=> Tetrahydrofolate + 5'-Phosphoribosyl-N-formylglycinamide (R04325, EC 2.1.2.2). Catalysed by phosphoribosylglycinamide formyltransferase 1: purN (Sa4125_13400).
(4) 5'-Phosphoribosyl-N-formylglycinamide => 2-(Formamido)-N1-(5'-phosphoribosyl)acetamidine. ATP + 5'-Phosphoribosyl-N-formylglycinamide + L-Glutamine + H2O <=> ADP + Orthophosphate + 2-(Formamido)-N1-(5'-phosphoribosyl)acetamidine + L-Glutamate (R04463, EC 6.3.5.3). Catalysed by phosphoribosylformylglycinamidine synthase subunit PurS: purS (Sa4125_26040); phosphoribosylformylglycinamidine synthase subunit PurQ / glutaminase: purQ (Sa4125_26060); phosphoribosylformylglycinamidine synthase subunit PurL: purL (Sa4125_26090).
(5) 2-(Formamido)-N1-(5'-phosphoribosyl)acetamidine => Aminoimidazole ribotide. ATP + 2-(Formamido)-N1-(5'-phosphoribosyl)acetamidine <=> ADP + Orthophosphate + Aminoimidazole ribotide (R04208, EC 6.3.3.1). Catalysed by phosphoribosylformylglycinamidine cyclo-ligase: purM (Sa4125_13410).
(6) Aminoimidazole ribotide => 5-Carboxyamino-1-(5-phospho-D-ribosyl)imidazole. ATP + Aminoimidazole ribotide + HCO3- <=> ADP + Orthophosphate + 5-Carboxyamino-1-(5-phospho-D-ribosyl)imidazole (R07404, EC 6.3.4.18). Catalysed by 5-(carboxyamino)imidazole ribonucleotide synthase: purK (Sa4125_10580).
(7) 5-Carboxyamino-1-(5-phospho-D-ribosyl)imidazole <=> 1-(5-Phospho-D-ribosyl)-5-amino-4-imidazolecarboxylate (R07405, EC 5.4.99.18). Catalysed by 5-(carboxyamino)imidazole ribonucleotide mutase: purE (Sa4125_10590).
(8) 1-(5-Phospho-D-ribosyl)-5-amino-4-imidazolecarboxylate <=> 1-(5'-Phosphoribosyl)-5-amino-4-(N-succinocarboxamide)-imidazole. ATP + 1-(5-Phospho-D-ribosyl)-5-amino-4-imidazolecarboxylate + L-Aspartate <=> ADP + Orthophosphate + 1-(5'-Phosphoribosyl)-5-amino-4-(N-succinocarboxamide)-imidazole (R04591, EC 6.3.2.6). Catalysed by phosphoribosylaminoimidazole-succinocarboxamide synthase: purC (Sa4125_26030).
(9) 1-(5'-Phosphoribosyl)-5-amino-4-(N-succinocarboxamide)-imidazole <=> 1-(5'-Phosphoribosyl)-5-amino-4-imidazolecarboxamide. 1-(5'-Phosphoribosyl)-5-amino-4-(N-succinocarboxamide)-imidazole <=> Fumarate + 1-(5'-Phosphoribosyl)-5-amino-4-imidazolecarboxamide (R04559, EC 4.3.2.2). Catalysed by adenylosuccinate lyase: Sa4125_25960.
(10) 1-(5'-Phosphoribosyl)-5-amino-4-imidazolecarboxamide => 1-(5'-Phosphoribosyl)-5-formamido-4-imidazolecarboxamide. 10-Formyltetrahydrofolate + 1-(5'-Phosphoribosyl)-5-amino-4-imidazolecarboxamide <=> Tetrahydrofolate + 1-(5'-Phosphoribosyl)-5-formamido-4-imidazolecarboxamide (R04560, EC 2.1.2.3). Catalysed by phosphoribosylaminoimidazolecarboxamide formyltransferase / IMP cyclohydrolase: purH (Sa4125_43660).
(11) 1-(5'-Phosphoribosyl)-5-formamido-4-imidazolecarboxamide <=> IMP. IMP + H2O <=> 1-(5'-Phosphoribosyl)-5-formamido-4-imidazolecarboxamide (R01127, EC 3.5.4.10). Catalysed by phosphoribosylaminoimidazolecarboxamide formyltransferase / IMP cyclohydrolase: purH.

## Adenine ribonucleotide degradation, AMP => Urate (module M00958, complete in this genome)
(1) AMP => IMP. Reaction R00181. No gene is listed for this step.
(2) IMP => Inosine. IMP + H2O <=> Inosine + Orthophosphate (R01126, EC 3.1.3.5). Catalysed by 5'/3'-nucleotidase: surE (Sa4125_18930).
(3) From the substrate of step 1: AMP => Adenosine. AMP + H2O <=> Adenosine + Orthophosphate (R00183, EC 3.1.3.5). Catalysed by 5'/3'-nucleotidase: surE.
(4) Adenosine => Inosine. Adenosine + H2O <=> Inosine + Ammonia (R01560, EC 3.5.4.4). Catalysed by purine-nucleoside/S-methyl-5'-thioadenosine phosphorylase / adenosine deaminase: Sa4125_33540.
(5) Inosine <=> Hypoxanthine. Inosine + Orthophosphate <=> Hypoxanthine + alpha-D-Ribose 1-phosphate (R01863, EC 2.4.2.1). Catalysed by purine-nucleoside phosphorylase: deoD (Sa4125_01800); purine-nucleoside/S-methyl-5'-thioadenosine phosphorylase / adenosine deaminase: Sa4125_33540.
(6) Hypoxanthine => Xanthine. Hypoxanthine + NAD+ + H2O <=> Xanthine + NADH + H+ (R01768, EC 1.17.1.4). Catalysed by xanthine dehydrogenase YagR molybdenum-binding subunit: Sa4125_01160; xanthine dehydrogenase YagS FAD-binding subunit: Sa4125_01170; xanthine dehydrogenase small subunit: Sa4125_38160; xanthine dehydrogenase large subunit: Sa4125_38150; xanthine dehydrogenase YagT iron-sulfur-binding subunit: Sa4125_01180.
(7) Xanthine => Urate. Xanthine + NAD+ + H2O <=> Urate + NADH + H+ (R02103, EC 1.17.1.4). Catalysed by xanthine dehydrogenase YagR molybdenum-binding subunit: Sa4125_01160; xanthine dehydrogenase YagS FAD-binding subunit: Sa4125_01170; xanthine dehydrogenase small subunit: Sa4125_38160; xanthine dehydrogenase large subunit: Sa4125_38150; xanthine dehydrogenase YagT iron-sulfur-binding subunit: Sa4125_01180.

## Guanine ribonucleotide biosynthesis, IMP => GDP,GTP (module M00050, complete in this genome)
(1) IMP => Xanthosine 5'-phosphate. IMP + NAD+ + H2O <=> Xanthosine 5'-phosphate + NADH + H+ (R01130, EC 1.1.1.205). Catalysed by IMP dehydrogenase: guaB (Sa4125_05710).
(2) Xanthosine 5'-phosphate => GMP. ATP + Xanthosine 5'-phosphate + Ammonia <=> AMP + Diphosphate + GMP (R01230, EC 6.3.5.2). Catalysed by GMP synthase (glutamine-hydrolysing): guaA (Sa4125_05800), Sa4125_42480. Alternatively: ATP + Xanthosine 5'-phosphate + L-Glutamine + H2O <=> AMP + Diphosphate + GMP + L-Glutamate (R01231, EC 6.3.5.2). Catalysed by GMP synthase (glutamine-hydrolysing): guaA, Sa4125_42480.
(3) GMP <=> GDP. ATP + GMP <=> ADP + GDP (R00332, EC 2.7.4.8). Catalysed by guanylate kinase: gmk (Sa4125_15840).
(4) GDP <=> GTP. ATP + GDP <=> ADP + GTP (R00330, EC 2.7.4.6). Catalysed by nucleoside-diphosphate kinase: ndk (Sa4125_13210).

## Adenine ribonucleotide biosynthesis, IMP => ADP,ATP (module M00049, complete in this genome)
(1) IMP => N6-(1,2-Dicarboxyethyl)-AMP. GTP + IMP + L-Aspartate <=> GDP + Orthophosphate + N6-(1,2-Dicarboxyethyl)-AMP (R01135, EC 6.3.4.4). Catalysed by adenylosuccinate synthase: purA (Sa4125_07850).
(2) N6-(1,2-Dicarboxyethyl)-AMP => AMP. N6-(1,2-Dicarboxyethyl)-AMP <=> Fumarate + AMP (R01083, EC 4.3.2.2). Catalysed by adenylosuccinate lyase: Sa4125_25960.
(3) AMP <=> ADP. ATP + AMP <=> 2 ADP (R00127, EC 2.7.4.3). Catalysed by adenylate kinase: adk (Sa4125_23230).
(4) ADP <=> ATP. ATP + NDP <=> ADP + Nucleoside triphosphate (R00331, EC 2.7.4.6). Catalysed by nucleoside-diphosphate kinase: ndk.

## Guanine ribonucleotide degradation, GMP => Urate (module M00959, complete in this genome)
(1) GMP => Guanosine. GMP + H2O <=> Guanosine + Orthophosphate (R01227, EC 3.1.3.5). Catalysed by 5'/3'-nucleotidase: surE.
(2) Guanosine <=> Guanine. Guanosine + Orthophosphate <=> Guanine + alpha-D-Ribose 1-phosphate (R02147, EC 2.4.2.1). Catalysed by purine-nucleoside phosphorylase: deoD; purine-nucleoside/S-methyl-5'-thioadenosine phosphorylase / adenosine deaminase: Sa4125_33540.
(3) Guanine => Xanthine. Guanine + H2O <=> Xanthine + Ammonia (R01676, EC 3.5.4.3). Catalysed by guanine deaminase: Sa4125_38080.
(4) Xanthine => Urate. Reaction R02103 (Sa4125_01160, Sa4125_01170, Sa4125_38160, Sa4125_38150, Sa4125_01180), as in step 7 of module M00958.

## Deoxyribonucleotide biosynthesis, ADP/GDP/CDP/UDP => dATP/dGTP/dCTP/dUTP (module M00053, partly present)
(1) ADP => dADP. dADP + Thioredoxin disulfide + H2O <=> Thioredoxin + ADP (R02017, EC 1.17.4.1). Catalysed by ribonucleoside-diphosphate reductase alpha chain: Sa4125_18490.
(2) dADP <=> dATP. ATP + dADP <=> ADP + dATP (R01137, EC 2.7.4.6). Catalysed by nucleoside-diphosphate kinase: ndk.
(3) New starting compound: GDP => dGDP. dGDP + Thioredoxin disulfide + H2O <=> GDP + Thioredoxin (R02019, EC 1.17.4.1). Catalysed by ribonucleoside-diphosphate reductase alpha chain: Sa4125_18490.
(4) dGDP <=> dGTP. ATP + dGDP <=> ADP + dGTP (R01857, EC 2.7.4.6). Catalysed by nucleoside-diphosphate kinase: ndk.
(5) New starting compound: CDP => dCDP. dCDP + Thioredoxin disulfide + H2O <=> Thioredoxin + CDP (R02024, EC 1.17.4.1). Catalysed by ribonucleoside-diphosphate reductase alpha chain: Sa4125_18490.
(6) dCDP => dCTP. ATP + dCDP <=> ADP + dCTP (R02326, EC 2.7.4.6). Catalysed by nucleoside-diphosphate kinase: ndk.
(7) New starting compound: UDP => dUDP. dUDP + Thioredoxin disulfide + H2O <=> Thioredoxin + UDP (R02018, EC 1.17.4.1). Catalysed by ribonucleoside-diphosphate reductase alpha chain: Sa4125_18490.
(8) dUDP => dUTP. ATP + dUDP <=> ADP + dUTP (R02331, EC 2.7.4.6). Catalysed by nucleoside-diphosphate kinase: ndk.

## Purine degradation, xanthine => urea (module M00546, partly present)
(1) Xanthine => Urate. Reaction R02103 (Sa4125_01160, Sa4125_01170, Sa4125_38160, Sa4125_38150, Sa4125_01180), as in step 7 of module M00958.
(2) Urate => 5-Hydroxyisourate. Reaction R02106 or R09514. No gene is listed for this step.
(3) 5-Hydroxyisourate => 5-Hydroxy-2-oxo-4-ureido-2,5-dihydro-1H-imidazole-5-carboxylate. 5-Hydroxyisourate + H2O <=> 5-Hydroxy-2-oxo-4-ureido-2,5-dihydro-1H-imidazole-5-carboxylate (R06601, EC 3.5.2.17). Catalysed by 5-hydroxyisourate hydrolase: Sa4125_38170.
(4) 5-Hydroxy-2-oxo-4-ureido-2,5-dihydro-1H-imidazole-5-carboxylate => (S)-Allantoin. Reaction R06604. No gene is listed for this step.
(5) (S)-Allantoin <=> Allantoate. (S)-Allantoin + H2O <=> Allantoate (R02425, EC 3.5.2.5). Catalysed by allantoinase: Sa4125_38200.
(6) Allantoate <=> Urea. Allantoate + H2O <=> (S)-Ureidoglycolate + Urea (R02422, EC 3.5.3.4). Catalysed by allantoicase: alc2 (Sa4125_38210).

## Further reactions
D-Ribose 5-phosphate => 5-Phospho-alpha-D-ribose 1-diphosphate. ATP + D-Ribose 5-phosphate <=> AMP + 5-Phospho-alpha-D-ribose 1-diphosphate (R01049, EC 2.7.6.1). Catalysed by ribose-phosphate pyrophosphokinase: prs (Sa4125_33580).
1-(5'-Phosphoribosyl)-5-amino-4-imidazolecarboxamide <=> 5-Amino-4-imidazolecarboxyamide. 1-(5'-Phosphoribosyl)-5-amino-4-imidazolecarboxamide + Diphosphate <=> 5-Amino-4-imidazolecarboxyamide + 5-Phospho-alpha-D-ribose 1-diphosphate (R04378, EC 2.4.2.7). Catalysed by adenine phosphoribosyltransferase: apt (Sa4125_33680).
AMP => Adenine. AMP + H2O <=> Adenine + D-Ribose 5-phosphate (R00182, EC 3.2.2.4). Catalysed by AMP nucleosidase: amn (Sa4125_12880).
Adenine => Hypoxanthine. Adenine + H2O <=> Hypoxanthine + Ammonia (R01244, EC 3.5.4.2). Catalysed by adenine deaminase: ade (Sa4125_18540).
Hypoxanthine => IMP. IMP + Diphosphate <=> Hypoxanthine + 5-Phospho-alpha-D-ribose 1-diphosphate (R01132, EC 2.4.2.8). Catalysed by hypoxanthine phosphoribosyltransferase: Sa4125_36870.
Adenine <=> Deoxyadenosine. Deoxyadenosine + Orthophosphate <=> Adenine + 2-Deoxy-D-ribose 1-phosphate (R02557, EC 2.4.2.1). Catalysed by purine-nucleoside phosphorylase: deoD.
dAMP <=> dADP. ATP + dAMP <=> ADP + dADP (R01547, EC 2.7.4.3). Catalysed by adenylate kinase: adk.
dAMP <=> Deoxyadenosine. dAMP + H2O <=> Deoxyadenosine + Orthophosphate (R02088, EC 3.1.3.5, 3.1.3.89). Catalysed by 5'/3'-nucleotidase: surE; 5'-nucleotidase: Sa4125_13810.
Deoxyinosine <=> Hypoxanthine. Deoxyinosine + Orthophosphate <=> Hypoxanthine + 2-Deoxy-D-ribose 1-phosphate (R02748, EC 2.4.2.1). Catalysed by purine-nucleoside phosphorylase: deoD.
AMP <=> Adenine. AMP + Diphosphate <=> Adenine + 5-Phospho-alpha-D-ribose 1-diphosphate (R00190, EC 2.4.2.7). Catalysed by adenine phosphoribosyltransferase: apt.
Adenosine <=> Adenine. Adenosine + Orthophosphate <=> Adenine + alpha-D-Ribose 1-phosphate (R01561, EC 2.4.2.1). Catalysed by purine-nucleoside phosphorylase: deoD; purine-nucleoside/S-methyl-5'-thioadenosine phosphorylase / adenosine deaminase: Sa4125_33540.
Xanthine => Xanthosine 5'-phosphate. Xanthosine 5'-phosphate + Diphosphate <=> Xanthine + 5-Phospho-alpha-D-ribose 1-diphosphate (R02142, EC 2.4.2.22, 2.4.2.8). Catalysed by hypoxanthine phosphoribosyltransferase: Sa4125_36870; xanthine phosphoribosyltransferase: gpt (Sa4125_18500).
Xanthosine 5'-phosphate => Xanthosine. Xanthosine 5'-phosphate + H2O <=> Xanthosine + Orthophosphate (R02719, EC 3.1.3.5). Catalysed by 5'/3'-nucleotidase: surE.
Xanthosine <=> Xanthine. Xanthosine + Orthophosphate <=> Xanthine + alpha-D-Ribose 1-phosphate (R02297, EC 2.4.2.1). Catalysed by purine-nucleoside phosphorylase: deoD.
(S)-Allantoin <=> (R)(-)-Allantoin (R03925, EC 5.1.99.3). Catalysed by allantoin racemase: Sa4125_06800, Sa4125_32930.
Allantoate => (S)-Ureidoglycine. Allantoate + H2O <=> (S)-Ureidoglycine + Ammonia + CO2 (R02423, EC 3.5.3.9). Catalysed by allantoate deiminase: Sa4125_32860.
(S)-Ureidoglycolate <=> Urea + Glyoxylate. (S)-Ureidoglycolate <=> Glyoxylate + Urea (R00776, EC 4.3.2.3). Catalysed by ureidoglycolate lyase: allA (Sa4125_38220).
Urea => HCO3- + Ammonia. Urea + 2 H2O <=> HCO3- + 2 Ammonia (R13420, EC 3.5.1.5). Catalysed by urease subunit alpha: ureC (Sa4125_38310); urease subunit beta: ureB (Sa4125_38340); urease subunit gamma: ureA (Sa4125_38370).
ATP => AMP. ATP + H2O <=> AMP + Diphosphate (R00087, EC 3.6.1.9). Catalysed by nucleoside triphosphate diphosphatase: Sa4125_22020.
ATP => 3',5'-Cyclic AMP. ATP <=> 3',5'-Cyclic AMP + Diphosphate (R00089, EC 4.6.1.1). Catalysed by adenylate cyclase: cyaG1 (Sa4125_01560), Sa4125_09990, cyaG2 (Sa4125_21230).
Guanine => GMP. GMP + Diphosphate <=> Guanine + 5-Phospho-alpha-D-ribose 1-diphosphate (R01229, EC 2.4.2.22, 2.4.2.8). Catalysed by hypoxanthine phosphoribosyltransferase: Sa4125_36870; xanthine phosphoribosyltransferase: gpt.
dGTP => dGMP. dGTP + H2O <=> dGMP + Diphosphate (R01855, EC 3.6.1.-). Catalysed by XTP/dITP diphosphohydrolase: Sa4125_00150.
dGMP <=> Deoxyguanosine. dGMP + H2O <=> Deoxyguanosine + Orthophosphate (R01968, EC 3.1.3.5, 3.1.3.89). Catalysed by 5'/3'-nucleotidase: surE; 5'-nucleotidase: Sa4125_13810.
dGMP <=> dGDP. ATP + dGMP <=> ADP + dGDP (R02090, EC 2.7.4.8). Catalysed by guanylate kinase: gmk.
N6-Succino-2-amino-2'-deoxyadenylate => dZMP. N6-Succino-2-amino-2'-deoxyadenylate <=> dZMP + Fumarate (R12851, EC 4.3.2.2). Catalysed by adenylosuccinate lyase: Sa4125_25960.
dZMP => dZDP. dZMP + ATP <=> dZDP + ADP (R12852, EC 2.7.4.8). Catalysed by guanylate kinase: gmk.
dZDP => dZTP. dZDP + ATP <=> dZTP + ADP (R12853, EC 2.7.4.6). Catalysed by nucleoside-diphosphate kinase: ndk.
Deoxyguanosine <=> Guanine. Deoxyguanosine + Orthophosphate <=> Guanine + 2-Deoxy-D-ribose 1-phosphate (R01969, EC 2.4.2.1). Catalysed by purine-nucleoside phosphorylase: deoD.
dGTP => Deoxyguanosine. dGTP + H2O <=> Deoxyguanosine + Triphosphate (R01856, EC 3.1.5.1). Catalysed by dGTPase: Sa4125_18850.
GTP => GMP. GTP + H2O <=> GMP + Diphosphate (R00426, EC 3.6.1.9). Catalysed by nucleoside triphosphate diphosphatase: Sa4125_22020.
GTP => Guanosine 3'-diphosphate 5'-triphosphate. ATP + GTP <=> AMP + Guanosine 3'-diphosphate 5'-triphosphate (R00429, EC 2.7.6.5). Catalysed by GTP diphosphokinase / guanosine-3',5'-bis(diphosphate) 3'-diphosphatase: Sa4125_13670.
Guanosine 3'-diphosphate 5'-triphosphate <=> Guanosine 3',5'-bis(diphosphate). Guanosine 3'-diphosphate 5'-triphosphate + H2O <=> Guanosine 3',5'-bis(diphosphate) + Orthophosphate (R03409, EC 3.6.1.11, 3.6.1.40). Catalysed by exopolyphosphatase / guanosine-5'-triphosphate,3'-diphosphate pyrophosphatase: Sa4125_05670, Sa4125_13450.
Guanosine 3',5'-bis(diphosphate) <=> GDP. Guanosine 3',5'-bis(diphosphate) + H2O <=> GDP + Diphosphate (R00336, EC 3.1.7.2). Catalysed by GTP diphosphokinase / guanosine-3',5'-bis(diphosphate) 3'-diphosphatase: Sa4125_13670.
GTP => 3',5'-Cyclic GMP. GTP <=> 3',5'-Cyclic GMP + Diphosphate (R00434, EC 4.6.1.1). Catalysed by adenylate cyclase: cyaG1, Sa4125_09990, cyaG2.
IDP <=> ITP. ATP + IDP <=> ADP + ITP (R00722, EC 2.7.4.6). Catalysed by nucleoside-diphosphate kinase: ndk.
ITP => IMP. ITP + H2O <=> IMP + Diphosphate (R00720, EC 3.6.1.66). Catalysed by XTP/dITP diphosphohydrolase: Sa4125_00150; nucleoside triphosphate diphosphatase: Sa4125_22020.
alpha-D-Ribose 1-phosphate <=> D-Ribose 5-phosphate (R01057, EC 5.4.2.2, 5.4.2.7). Catalysed by phosphoglucomutase: pgm (Sa4125_03760); phosphopentomutase: deoB (Sa4125_01850).
XTP => Xanthosine 5'-phosphate. XTP + H2O <=> Xanthosine 5'-phosphate + Diphosphate (R02720, EC 3.6.1.66). Catalysed by XTP/dITP diphosphohydrolase: Sa4125_00150.
dIDP <=> dITP. ATP + dIDP <=> ADP + dITP (R03530, EC 2.7.4.6). Catalysed by nucleoside-diphosphate kinase: ndk.
dITP => 2'-Deoxyinosine 5'-phosphate. dITP + H2O <=> 2'-Deoxyinosine 5'-phosphate + Diphosphate (R03531, EC 3.6.1.66). Catalysed by XTP/dITP diphosphohydrolase: Sa4125_00150.
2',3'-Cyclic AMP => 3'-AMP. 2',3'-Cyclic AMP + H2O <=> 3'-AMP (R03537, EC 3.1.4.16). Catalysed by 2',3'-cyclic-nucleotide 2'-phosphodiesterase: Sa4125_07560.
3'-AMP => Adenosine. 3'-AMP + H2O <=> Adenosine + Orthophosphate (R01562, EC 3.1.3.6). Catalysed by 5'/3'-nucleotidase: surE.
2',3'-Cyclic GMP => Guanosine 3'-phosphate. 2',3'-Cyclic GMP + H2O <=> Guanosine 3'-phosphate (R05135, EC 3.1.4.16). Catalysed by 2',3'-cyclic-nucleotide 2'-phosphodiesterase: Sa4125_07560.
Guanosine 3'-phosphate => Guanosine. Guanosine 3'-phosphate + H2O <=> Guanosine + Orthophosphate (R02148, EC 3.1.3.6). Catalysed by 5'/3'-nucleotidase: surE.
Sulfate => Adenylyl sulfate. ATP + Sulfate <=> Diphosphate + Adenylyl sulfate (R00529, EC 2.7.7.4). Catalysed by bifunctional enzyme CysN/CysC: Sa4125_04980, Sa4125_14520; sulfate adenylyltransferase subunit 1: Sa4125_42830; sulfate adenylyltransferase subunit 2: cysD_1 (Sa4125_04970), cysD_2 (Sa4125_14530), cysD_3 (Sa4125_42820).
Adenylyl sulfate => 3'-Phosphoadenylyl sulfate. ATP + Adenylyl sulfate <=> ADP + 3'-Phosphoadenylyl sulfate (R00509, EC 2.7.1.25). Catalysed by bifunctional enzyme CysN/CysC: Sa4125_04980, Sa4125_14520.

## Modules complete in this genome
De novo purine biosynthesis, PRPP + glutamine => IMP (M00048)
Adenine ribonucleotide biosynthesis, IMP => ADP,ATP (M00049)
Guanine ribonucleotide biosynthesis, IMP => GDP,GTP (M00050)
PRPP biosynthesis, ribose-5P => PRPP (M00005)
Guanine ribonucleotide degradation, GMP => Urate (M00959)
Adenine ribonucleotide degradation, AMP => Urate (M00958)
